# Taurine and hypotaurine metabolism - Mycobacterium marseillense
KEGG pathway mmal00430
Organism: Mycobacterium marseillense (Prokaryotes > Bacteria > Actinomycetota > Mycobacterium)
Projected from a reference pathway through KEGG orthologs, so not all of it need apply to this organism.
Class: Metabolism > Metabolism of other amino acids

Phosphate acetyltransferase-acetate kinase pathway, acetyl-CoA => acetate (module M00579, complete in this genome):
1) Acetyl-CoA <=> Acetyl phosphate. Acetyl-CoA + Orthophosphate <=> CoA + Acetyl phosphate (R00230, EC 2.3.1.8). Catalysed by phosphate acetyltransferase: CKJ54_22210.
2) Acetyl phosphate <=> Acetate. ATP + Acetate <=> ADP + Acetyl phosphate (R00315, EC 2.7.2.1). Catalysed by acetate kinase: CKJ54_22205.

Further reactions:
  L-Cysteate => Taurine. L-Cysteate <=> Taurine + CO2 (R01682, EC 4.1.1.15). Catalysed by glutamate decarboxylase: CKJ54_20330.
  L-Glutamate => 2-Oxoglutarate. L-Glutamate + NAD+ + H2O <=> 2-Oxoglutarate + Ammonia + NADH + H+ (R00243, EC 1.4.1.2). Catalysed by glutamate dehydrogenase: CKJ54_07525.
  Taurine => 5-L-Glutamyl-taurine. (5-L-Glutamyl)-peptide + Taurine <=> Peptide + 5-L-Glutamyl-taurine (R01687, EC 2.3.2.2). Catalysed by gamma-glutamyltranspeptidase / glutathione hydrolase: CKJ54_02995.
  L-Alanine <=> Pyruvate. L-Alanine + NAD+ + H2O <=> Pyruvate + Ammonia + NADH + H+ (R00396, EC 1.4.1.1). Catalysed by alanine dehydrogenase: ald (CKJ54_16455).
  3-Sulfino-L-alanine => Hypotaurine. 3-Sulfino-L-alanine <=> Hypotaurine + CO2 (R02466, EC 4.1.1.15). Catalysed by glutamate decarboxylase: CKJ54_20330.

Modules complete in this genome:
  Phosphate acetyltransferase-acetate kinase pathway, acetyl-CoA => acetate (M00579)
